Organism: Olea europaea
Source: MapMan bin assignment (PLAZA 5.0)

Genes assigned to this bin (1):
- Oeu023834.1

MapMan bin: Photosynthesis > photophosphorylation > photosystem II > assembly > psbJ/psbN-translation activator (LPE1)
Identifier: 1.1.1.3.20
Parent bin: Photosynthesis > photophosphorylation > photosystem II > assembly
